A KEGG organism pathway
Organism: Corynebacterium pyruviciproducens (Prokaryotes > Bacteria > Actinomycetota > Corynebacterium)
The steps and any description are KEGG's general ones. This genome's genes are matched to them by orthology.

[Reactions]
* D-Glucose 1-phosphate => dTDP-glucose. dTTP + D-Glucose 1-phosphate <=> Diphosphate + dTDP-glucose (R02328, EC 2.7.7.24). Catalysed by glucose-1-phosphate thymidylyltransferase: rfbA (CYJ47_10555).
* dTDP-glucose => dTDP-4-oxo-6-deoxy-D-glucose. dTDP-glucose <=> dTDP-4-oxo-6-deoxy-D-glucose + H2O (R06513, EC 4.2.1.46). Catalysed by dTDP-glucose 4,6-dehydratase: rfbB (CYJ47_10570).

The pathway described above: Acarbose and validamycin biosynthesis - Corynebacterium pyruviciproducens
KEGG pathway cpyr00525
Class: Metabolism > Biosynthesis of other secondary metabolites
